Glycogen biosynthesis in Amanita thiersii Skay4041

Class: Glycan biosynthesis. Proteins placed by automatic annotation (unreviewed entries).

Member: glycogen(starch) synthase (EC 2.4.1.11). Genes: AMATHDRAFT_76349 (A0A2A9NLH3)
  [(1->4)-alpha-D-glucosyl](n) + UDP-alpha-D-glucose = [(1->4)-alpha-D-glucosyl](n+1) + UDP + H(+) [RHEA:18549]
Other members. Genes: AMATHDRAFT_75014 (A0A2A9NUD3)
